One subsystem of EMBL GEMs Acinetobacter towneri DSM 14962 CIP 107472, a genome-scale metabolic model of Acinetobacter towneri DSM 14962 CIP 107472: 121 reactions and 105 genes.
The model file names no subsystems; reactions are grouped by the subsystem or pathway that their identifiers have in BiGG, VMH, KEGG or MetaCyc, so a group may be only a fragment of its pathway.

1. 4-aminobenzoate synthase, EC 4.1.3.38
   4-amino-4-deoxychorismate -> 4-Aminobenzoate + H+ + Pyruvate  (cytosol)
   Genes: WP_004971735.1 or pabC [WP_004971738_1]

2. Dihydropteroate synthase, EC 2.5.1.15
   4-Aminobenzoate + 6-hydroxymethyl-dihydropterin pyrophosphate -> Dihydropteroate + Diphosphate  (cytosol)
   Genes: sul2 [WP_001043260_1] or WP_004972153.1

3. Dihydrofolate synthase, EC 6.3.2.17
   ATP + Dihydropteroate + L-Glutamate -> ADP + 7,8-Dihydrofolate + H+ + Phosphate  (cytosol)
   Genes: WP_004976264.1

4. Dihydrofolate reductase, EC 1.5.1.3
   7,8-Dihydrofolate + H+ + NADPH <-> NADP+ + 5,6,7,8-Tetrahydrofolate  (cytosol)
   Genes: J4G44_RS00725 [WP_004974792_1]

5. 1-deoxy-D-xylulose 5-phosphate synthase, EC 2.2.1.7
   Glyceraldehyde 3-phosphate + H+ + Pyruvate -> CO2 + 1-deoxy-D-xylulose 5-phosphate  (cytosol)
   Genes: WP_004974635.1

6. 1-deoxy-D-xylulose reductoisomerase, EC 1.1.1.267
   1-deoxy-D-xylulose 5-phosphate + H+ + NADPH -> 2-C-methyl-D-erythritol 4-phosphate + NADP+  (cytosol)
   Genes: WP_004976705.1

7. 2-C-methyl-D-erythritol 4-phosphate cytidylyltransferase, EC 2.7.7.60
   2-C-methyl-D-erythritol 4-phosphate + CTP + H+ -> 4-(cytidine 5'-diphospho)-2-C-methyl-D-erythritol + Diphosphate  (cytosol)
   Genes: WP_004973351.1

8. 4-(cytidine 5'-diphospho)-2-C-methyl-D-erythritol kinase, EC 2.7.1.148
   4-(cytidine 5'-diphospho)-2-C-methyl-D-erythritol + ATP -> 2-phospho-4-(cytidine 5'-diphospho)-2-C-methyl-D-erythritol + ADP + H+  (cytosol)
   Genes: WP_004972225.1

9. 2-C-methyl-D-erythritol 2,4-cyclodiphosphate synthase, EC 4.6.1.12
   2-phospho-4-(cytidine 5'-diphospho)-2-C-methyl-D-erythritol -> 2-C-methyl-D-erythritol 2,4-cyclodiphosphate + CMP  (cytosol)
   Genes: ispF [WP_004973369_1]

10. 2C-methyl-D-erythritol 2,4 cyclodiphosphate dehydratase
   2-C-methyl-D-erythritol 2,4-cyclodiphosphate + NADH -> 1-hydroxy-2-methyl-2-(E)-butenyl 4-diphosphate + H2O + NAD+  (cytosol)
   Genes: WP_004975100.1

11. 1-hydroxy-2-methyl-2-(E)-butenyl 4-diphosphate reductase (dmpp), EC 1.17.1.2
   H+ + 1-hydroxy-2-methyl-2-(E)-butenyl 4-diphosphate + NADH -> Dimethylallyl diphosphate + H2O + NAD+  (cytosol)
   Genes: rpsA [WP_004976774_1]

12. Dimethylallyltranstransferase, EC 2.5.1.1
   Dimethylallyl diphosphate + Isopentenyl diphosphate -> Geranyl diphosphate + Diphosphate  (cytosol)
   Genes: WP_026438338.1

13. Geranyltranstransferase, EC 2.5.1.10
   Geranyl diphosphate + Isopentenyl diphosphate -> Farnesyl diphosphate + Diphosphate  (cytosol)
   Genes: WP_026438338.1

14. Heme O synthase, EC 2.5.1.-
   Farnesyl diphosphate + H2O + Protoheme -> Heme O + Diphosphate  (cytosol)
   Genes: cyoE [WP_004973155_1]

15. Octaprenyl pyrophosphate synthase, EC 2.5.1.90
   Farnesyl diphosphate + 5 Isopentenyl diphosphate -> All-trans-Octaprenyl diphosphate + 5 Diphosphate  (cytosol)
   Genes: WP_004972277.1

16. 1,4-dihydroxy-2-naphthoate octaprenyltransferase, EC 2.5.1.74
   1,4-Dihydroxy-2-naphthoate + H+ + All-trans-Octaprenyl diphosphate -> 2-Demethylmenaquinol 8 + CO2 + Diphosphate  (cytosol)

17. S-adenosylmethione:2-demthylmenaquinole methyltransferase (menaquinone 8), EC 2.1.1.163
   2-Demethylmenaquinol 8 + S-Adenosyl-L-methionine -> S-Adenosyl-L-homocysteine + H+ + Menaquinol 8  (cytosol)
   Genes: ubiE [WP_004975907_1]

18. Hydroxybenzoate octaprenyltransferase, EC 2.5.1.39
   4-Hydroxybenzoate + All-trans-Octaprenyl diphosphate -> 3-Octaprenyl-4-hydroxybenzoate + Diphosphate  (cytosol)
   Genes: WP_004971909.1

19. Octaprenyl-hydroxybenzoate decarboxylase, EC 4.1.1.98
   3-Octaprenyl-4-hydroxybenzoate + H+ -> 2-Octaprenylphenol + CO2  (cytosol)

20. 2-Octaprenylphenol hydroxylase
   2-Octaprenylphenol + 0.5 O2 -> 2-Octaprenyl-6-hydroxyphenol  (cytosol)
   Genes: WP_004975899.1

21. Undecaprenyl diphosphate synthase, EC 2.5.1, 2.5.1.31, 2.5.1.
   Farnesyl diphosphate + 8 Isopentenyl diphosphate -> 8 Diphosphate + Undecaprenyl diphosphate  (cytosol)
   Genes: WP_004976709.1

22. 1-hydroxy-2-methyl-2-(E)-butenyl 4-diphosphate reductase (ipdp), EC 1.17.1.2
   H+ + 1-hydroxy-2-methyl-2-(E)-butenyl 4-diphosphate + NADH -> H2O + Isopentenyl diphosphate + NAD+  (cytosol)
   Genes: WP_004974515.1 or rpsA [WP_004976774_1]

23. Pyridoxine 5'-phosphate synthase
   1-deoxy-D-xylulose 5-phosphate + NAD+ + O-Phospho-4-hydroxy-L-threonine -> CO2 + H+ + 2 H2O + NADH + Pyridoxine 5'-phosphate + Phosphate  (cytosol)
   Genes: WP_004972479.1 and WP_026438307.1

24. Pyridoxine 5'-phosphate oxidase, EC 1.4.3.5
   O2 + Pyridoxine 5'-phosphate -> Hydrogen peroxide + Pyridoxal 5'-phosphate  (cytosol)
   Genes: WP_004974260.1 or WP_004976897.1

25. D-alanine transaminase
   D-Alanine + Pyridoxal 5'-phosphate -> Pyridoxamine 5'-phosphate + Pyruvate  (cytosol)
   Genes: WP_004972918.1

26. Pyridoxamine 5'-phosphate oxidase, EC 1.4.3.5
   H2O + O2 + Pyridoxamine 5'-phosphate -> Hydrogen peroxide + Ammonium + Pyridoxal 5'-phosphate  (cytosol)
   Genes: WP_004974260.1 or WP_004976897.1

27. Alanine transaminase
   L-Alanine + Pyridoxal 5'-phosphate -> Pyridoxamine 5'-phosphate + Pyruvate  (cytosol)
   Genes: WP_004972918.1

28. Thiazole phosphate synthesis
   ATP + L-Cysteine + 1-deoxy-D-xylulose 5-phosphate + L-Tyrosine -> 4-Methyl-5-(2-phosphoethyl)-thiazole + L-Alanine + AMP + CO2 + H+ + H2O + Diphosphate + 4-Hydroxy-benzyl alcohol  (cytosol)
   Genes: thiL [WP_004974348_1] or WP_004975341.1

29. Thiamine-phosphate diphosphorylase, EC 2.5.1.3
   2-Methyl-4-amino-5-hydroxymethylpyrimidine diphosphate + 4-Methyl-5-(2-phosphoethyl)-thiazole + H+ -> Diphosphate + Thiamin monophosphate  (cytosol)
   Genes: WP_026438372.1

30. Thiamine-phosphate kinase, EC 2.7.4.16
   ATP + Thiamin monophosphate -> ADP + Thiamine diphosphate  (cytosol)
   Genes: thiL [WP_004974348_1]

31. Thiamin pyrophosphatase, EC 3.6.1.15
   H2O + Thiamine diphosphate -> H+ + Phosphate + Thiamin monophosphate  (cytosol)
   Genes: WP_004971655.1

32. Acidphosphatase, EC 3.1.3.2
   2 H2O + Thiamine diphosphate -> H+ + 2 Phosphate + Thiamin  (cytosol)

33. Thiazole phosphate synthesis
   ATP + Dehydroglycine + 1-deoxy-D-xylulose 5-phosphate + H+ + IscS with bound sulfur + NADPH -> 4-Methyl-5-(2-phosphoethyl)-thiazole + AMP + CO2 + 2 H2O + IscS sulfur acceptor protein + NADP+ + Diphosphate  (cytosol)

34. ISC Cysteine desulfuration
   L-Cysteine + IscS sulfur acceptor protein -> L-Alanine + IscS with bound sulfur  (cytosol)
   Genes: WP_004976647.1

35. ISC [2Fe-2S] regeneration
   [2Fe-1S] desulfurated iron-sulfur cluster + IscS with bound sulfur + IscU scaffold protein -> 4 H+ + IscS sulfur acceptor protein + IscU with bound [2Fe-2S] cluster  (cytosol)
   Genes: WP_004976647.1 and iscU [WP_004976649_1]

36. ISC [2Fe-2S] Synthesis II
   FADH2 + 2 Fe2+ + 2 IscS with bound sulfur + IscU with bound [2Fe-2S] cluster -> FAD + 6 H+ + 2 IscS sulfur acceptor protein + IscU with two bound [2Fe-2S] clusters  (cytosol)

37. ISC [4Fe-4S] Reduction
   FADH2 + 2 H+ + IscU with two bound [2Fe-2S] clusters -> FAD + IscU with bound [4Fe-4S] cluster  (cytosol)
   Genes: iscU [WP_004976649_1]

38. ISC [4Fe-4S] Transfer
   4 H+ + IscU with bound [4Fe-4S] cluster -> [4Fe-4S] iron-sulfur cluster + IscU scaffold protein  (cytosol)
   Genes: iscU [WP_004976649_1] and iscA [WP_004976650_1]

39. Lipoate synthase
   [4Fe-4S] iron-sulfur cluster + 2 S-Adenosyl-L-methionine + H+ + NAD+ + Octanoate (protein bound) -> [2Fe-2S] iron-sulfur cluster + 2 5'-Deoxyadenosine + 2 Fe2+ + Lipoate (protein bound) + 2 L-Methionine + NADH  (cytosol)
   Genes: WP_004972772.1

40. Biotin synthase
   [2Fe-2S] iron-sulfur cluster + S-Adenosyl-L-methionine + Dethiobiotin -> [2Fe-1S] desulfurated iron-sulfur cluster + Biotin + 5'-Deoxyadenosine + H+ + L-Methionine  (cytosol)
   Genes: WP_004976901.1

41. Biotin synthase, EC 2.8.1.6
   Dethiobiotin + 2 Sulfur <-> Biotin + Hydrogen sulfide  (cytosol)

42. 5'-deoxyadenosine nuclosidase
   5'-Deoxyadenosine + H2O -> 5'-deoxyribose + Adenine  (cytosol)

43. Ferrochelatase, EC 4.99.1.1
   Fe2+ + Protoporphyrin -> 2 H+ + Protoheme  (cytosol)
   Genes: WP_004975980.1

44. Sirohydrochlorin ferrochelatase, EC 4.99.1.4
   Fe2+ + Sirohydrochlorin -> 3 H+ + Siroheme  (cytosol)
   Genes: cysG [WP_004972262_1]

45. ISC [2Fe-2S] Transfer
   4 H+ + IscU with bound [2Fe-2S] cluster -> [2Fe-2S] iron-sulfur cluster + IscU scaffold protein  (cytosol)
   Genes: iscU [WP_004976649_1] and iscA [WP_004976650_1]

46. S-adenosylmethione:2-demethylmenaquinone methyltransferase
   2-Demethylmenaquinone 8 + S-Adenosyl-L-methionine -> S-Adenosyl-L-homocysteine + H+ + Menaquinone 8  (cytosol)
   Genes: ubiE [WP_004975907_1] or WP_004976667.1

47. L-aspartate oxidase
   L-Aspartate + Menaquinone 8 -> H+ + Iminoaspartate + Menaquinol 8  (cytosol)
   Genes: WP_035310664.1

48. Quinolinate synthase, EC 2.5.1.72
   Dihydroxyacetone phosphate + Iminoaspartate -> 2 H2O + Phosphate + Quinolinate  (cytosol)
   Genes: nadA [WP_026438463_1]

49. Nicotinate-nucleotide diphosphorylase (carboxylating), EC 2.4.2.19
   2 H+ + 5-Phospho-alpha-D-ribose 1-diphosphate + Quinolinate -> CO2 + Nicotinate D-ribonucleotide + Diphosphate  (cytosol)
   Genes: nadC [WP_004974082_1]

50. 4-amino-2-methyl-5-phosphomethylpyrimidine synthetase
   5-amino-1-(5-phospho-D-ribosyl)imidazole + H2O + NAD+ -> 4-Amino-2-methyl-5-phosphomethylpyrimidine + 2 Formate + 3 H+ + NADH  (cytosol)
   Genes: WP_004975730.1

51. Phosphomethylpyrimidine kinase, EC 2.7.4.7
   4-Amino-2-methyl-5-phosphomethylpyrimidine + ATP -> 2-Methyl-4-amino-5-hydroxymethylpyrimidine diphosphate + ADP  (cytosol)
   Genes: WP_004975261.1 or WP_026438372.1

52. 2-Methyl-4-amino-5-hydroxymethylpyrimidine diphosphatase
   2-Methyl-4-amino-5-hydroxymethylpyrimidine diphosphate + H2O -> 4-Amino-2-methyl-5-phosphomethylpyrimidine + H+ + Phosphate  (cytosol)
   Genes: WP_004971655.1

53. Aspartate 1-decarboxylase, EC 4.1.1.15
   L-Aspartate + H+ -> Beta-Alanine + CO2  (cytosol)
   Genes: WP_004971679.1 or panD [WP_004972232_1]

54. Pantothenate synthase, EC 6.3.2.1
   Beta-Alanine + ATP + (R)-Pantoate -> AMP + H+ + (R)-Pantothenate + Diphosphate  (cytosol)
   Genes: panC [WP_004975122_1]

55. Pantothenate kinase, EC 2.7.1.33
   ATP + (R)-Pantothenate -> D-4'-Phosphopantothenate + ADP + H+  (cytosol)
   Genes: J4G44_RS05370 [WP_004972372_1]

56. Phosphopantothenate-cysteine ligase, EC 6.3.2.5
   D-4'-Phosphopantothenate + CTP + L-Cysteine -> N-((R)-4-Phosphopantothenoyl)-L-cysteine + CMP + H+ + Diphosphate  (cytosol)
   Genes: coaBC [WP_004976244_1]

57. Phosphopantothenoylcysteine decarboxylase, EC 4.1.1.36
   N-((R)-4-Phosphopantothenoyl)-L-cysteine + H+ -> CO2 + Pantetheine 4'-phosphate  (cytosol)
   Genes: coaBC [WP_004976244_1]

58. Pantetheine-phosphate adenylyltransferase, EC 2.7.7.3
   ATP + H+ + Pantetheine 4'-phosphate -> Dephospho-CoA + Diphosphate  (cytosol)
   Genes: coaD [WP_004972207_1]

59. Dephospho-CoA kinase, EC 2.7.1.24
   ATP + Dephospho-CoA -> ADP + CoA + H+  (cytosol)
   Genes: coaE [WP_004975860_1]

60. L-aspartate oxidase
   L-Aspartate + Ubiquinone-8 -> H+ + Iminoaspartate + Ubiquinol-8  (cytosol)
   Genes: WP_035310664.1

61. L-aspartate oxidase, EC 1.5.99
   L-Aspartate + Fumarate -> H+ + Iminoaspartate + Succinate  (cytosol)
   Genes: WP_035310664.1

62. L-aspartate oxidase, EC 1.4.3.16
   L-Aspartate + O2 -> H+ + Hydrogen peroxide + Iminoaspartate  (cytosol)
   Genes: WP_035310664.1

63. Biotin synthase (ala-L producing)
   L-Cysteine + Dethiobiotin -> L-Alanine + Biotin + 2 H+  (cytosol)
   Genes: WP_004976901.1

64. Biotin synthase, EC 2.8.1.6
   S-Adenosyl-L-methionine + Dethiobiotin + Sulfur -> Biotin + 5'-Deoxyadenosine + H+ + L-Methionine  (cytosol)
   Genes: WP_004971522.1 or WP_004976901.1

65. 3,4-Dihydroxy-2-butanone-4-phosphate synthase, EC 4.1.99.12
   D-Ribulose 5-phosphate -> 3,4-dihydroxy-2-butanone 4-phosphate + Formate + H+  (cytosol)
   Genes: WP_004974352.1 or WP_004976959.1

66. Riboflavin synthase, EC 2.5.1.78
   4-(1-D-Ribitylamino)-5-aminouracil + 3,4-dihydroxy-2-butanone 4-phosphate -> 6,7-Dimethyl-8-(1-D-ribityl)lumazine + 2 H2O + Phosphate  (cytosol)
   Genes: ribH [WP_004974350_1]

67. Riboflavin synthase, EC 2.5.1.9
   2 6,7-Dimethyl-8-(1-D-ribityl)lumazine -> 4-(1-D-Ribitylamino)-5-aminouracil + Riboflavin  (cytosol)
   Genes: WP_004975671.1

68. Riboflavin kinase, EC 2.7.1.26
   ATP + Riboflavin -> ADP + FMN + H+  (cytosol)
   Genes: WP_004974043.1

69. FMN adenylyltransferase, EC 2.7.7.2
   ATP + FMN + H+ -> FAD + Diphosphate  (cytosol)
   Genes: WP_004974043.1

70. FMN reductase, EC 1.5.1.42
   FMN + H+ + NADH -> Reduced FMN + NAD+  (cytosol)
   Genes: WP_004972418.1

71. Erythrose 4-phosphate dehydrogenase, EC 1.2.1.72
   D-Erythrose 4-phosphate + H2O + NAD+ <-> 4-Phospho-D-erythronate + 2 H+ + NADH  (cytosol)
   Genes: WP_004971581.1

72. Erythronate 4-phosphate (4per) dehydrogenase, EC 1.1.1.290
   4-Phospho-D-erythronate + NAD+ <-> H+ + NADH + 2-Oxo-3-hydroxy-4-phosphobutanoate  (cytosol)
   Genes: J4G44_RS10815 [WP_004972744_1]

73. O-Phospho-4-hydroxy-L-threonine:2-oxoglutarate aminotransferase, EC 2.6.1.52
   L-Glutamate + 2-Oxo-3-hydroxy-4-phosphobutanoate <-> 2-Oxoglutarate + O-Phospho-4-hydroxy-L-threonine  (cytosol)
   Genes: WP_004971842.1

74. GDP diphosphokinase, EC 2.7.6.5
   ATP + GDP -> AMP + H+ + Guanosine 3',5'-bis(diphosphate)  (cytosol)
   Genes: WP_004974512.1 or J4G44_RS08190 [WP_004976725_1]

75. Guanosine-3',5'-bis(diphosphate) 3'-diphosphatase, EC 3.1.7.2
   H2O + Guanosine 3',5'-bis(diphosphate) -> GDP + Diphosphate  (cytosol)
   Genes: WP_004974512.1 or mazG [WP_004975111_1]

76. Gamma-glutamylcysteine synthetase, EC 6.3.2.2
   ATP + L-Cysteine + L-Glutamate -> ADP + Gamma-L-Glutamyl-L-cysteine + H+ + Phosphate  (cytosol)
   Genes: WP_004974175.1

77. Glutathione synthetase, EC 6.3.2.3
   ATP + Gamma-L-Glutamyl-L-cysteine + Glycine -> ADP + Reduced glutathione + H+ + Phosphate  (cytosol)
   Genes: gshB [WP_004974228_1]

78. Formaldehyde glutathione ligase (spontaneous), EC 4.4.1.22
   Formaldehyde + Reduced glutathione <-> Hydroxymethylglutathione  (cytosol)
   Genes: none (spontaneous)

79. Formaldehyde dehydrogenase, EC 1.1.1, 1.1.1.284
   Hydroxymethylglutathione + NAD+ <-> S-Formylglutathione + H+ + NADH  (cytosol)
   Genes: J4G44_RS08750 [WP_004973720_1]

80. S-Formylglutathione hydralase, EC 3.1.2.12
   S-Formylglutathione + H2O -> Formate + Reduced glutathione + H+  (cytosol)
   Genes: WP_004975242.1

81. Glutathione oxidoreductase, EC 1.8.1.7
   Oxidized glutathione + H+ + NADPH <-> 2 Reduced glutathione + NADP+  (cytosol)
   Genes: gorA [WP_004973241_1]

82. GTP cyclohydrolase I, EC 3.5.4.16
   GTP + H2O -> 2-Amino-4-hydroxy-6-(erythro-1,2,3-trihydroxypropyl)dihydropteridine triphosphate + Formate + H+  (cytosol)
   Genes: WP_004971926.1

83. Dihydroneopterin triphosphate pyrophosphatase, EC 3.6.1.67
   2-Amino-4-hydroxy-6-(erythro-1,2,3-trihydroxypropyl)dihydropteridine triphosphate + H2O -> Dihydroneopterin monophosphate + H+ + Diphosphate  (cytosol)
   Genes: rhlB [WP_004971493_1] or WP_004972966.1 or J4G44_RS04485 [WP_004976084_1]

84. Dihydroneopterin monophosphate dephosphorylase, EC 3.6.1.-
   Dihydroneopterin monophosphate + H2O -> Dihydroneopterin + Phosphate  (cytosol)
   Genes: rhlB [WP_004971493_1] or J4G44_RS04485 [WP_004976084_1]

85. Dihydroneopterin aldolase reversible, EC 4.1.2.25
   Dihydroneopterin <-> 6-hydroxymethyl dihydropterin + Glycolaldehyde  (cytosol)
   Genes: folB [WP_004973210_1]

86. 6-hydroxymethyl-dihydropterin pyrophosphokinase, EC 2.7.6.3
   6-hydroxymethyl dihydropterin + ATP -> 6-hydroxymethyl-dihydropterin pyrophosphate + AMP + H+  (cytosol)
   Genes: folK [WP_004975118_1]

87. GTP cyclohydrolase II (25drapp), EC 3.5.4.25
   GTP + 3 H2O -> 2,5-Diamino-6-(ribosylamino)-4-(3H)-pyrimidinone 5'-phosphate + Formate + 2 H+ + Diphosphate  (cytosol)
   Genes: ribA [WP_004974633_1] or WP_004976959.1

88. Diaminohydroxyphosphoribosylaminopryrimidine deaminase (25drapp), EC 3.5.4.26
   2,5-Diamino-6-(ribosylamino)-4-(3H)-pyrimidinone 5'-phosphate + H+ + H2O -> 5-Amino-6-(5'-phosphoribosylamino)uracil + Ammonium  (cytosol)
   Genes: WP_035311054.1

89. 5-amino-6-(5-phosphoribosylamino)uracil reductase, EC 1.1.1.193
   5-Amino-6-(5'-phosphoribosylamino)uracil + H+ + NADPH -> 5-Amino-6-(5'-phosphoribitylamino)uracil + NADP+  (cytosol)
   Genes: WP_035311054.1

90. Pyrimidine phosphatase, EC 3.1.3.-
   5-Amino-6-(5'-phosphoribitylamino)uracil + H2O -> 4-(1-D-Ribitylamino)-5-aminouracil + Phosphate  (cytosol)

91. GTP diphosphokinase, EC 2.7.6.5
   ATP + GTP -> AMP + Guanosine 3'-diphosphate 5'-triphosphate + H+  (cytosol)
   Genes: J4G44_RS00430 [WP_004974935_1] or J4G44_RS08190 [WP_004976725_1]

92. Guanosine 3'-diphosphate 5'-triphosphate 3'-diphosphatase, EC 3.1.7.2
   Guanosine 3'-diphosphate 5'-triphosphate + H2O -> GTP + Diphosphate  (cytosol)
   Genes: WP_004974512.1 or mazG [WP_004975111_1]

93. Guanosine-5'-triphosphate,3'-diphosphate diphosphatase, EC 3.6.1.40
   Guanosine 3'-diphosphate 5'-triphosphate + H2O -> H+ + Phosphate + Guanosine 3',5'-bis(diphosphate)  (cytosol)
   Genes: WP_004975167.1

94. Hydroxyethylthiazole kinase, EC 2.7.1.50
   4-Methyl-5-(2-hydroxyethyl)-thiazole + ATP -> 4-Methyl-5-(2-phosphoethyl)-thiazole + ADP + H+  (cytosol)

95. Hydroxymethylpyrimidine kinase (ATP), EC 2.7.1.49
   4-Amino-5-hydroxymethyl-2-methylpyrimidine + ATP -> 4-Amino-2-methyl-5-phosphomethylpyrimidine + ADP + H+  (cytosol)
   Genes: WP_004975261.1 or WP_026438372.1

96. Lipoyl(octanoyl) transferase
   H+ + Octanoyl-ACP (n-C8:0ACP) -> Acyl carrier protein + Octanoate (protein bound)  (cytosol)
   Genes: lipB [WP_004972253_1]

97. 3-methyl-2-oxobutanoate hydroxymethyltransferase, EC 2.1.2.11
   3-Methyl-2-oxobutanoate + H2O + 5,10-Methylenetetrahydrofolate -> 2-Dehydropantoate + 5,6,7,8-Tetrahydrofolate  (cytosol)
   Genes: panB [WP_004975120_1]

98. 2-dehydropantoate 2-reductase, EC 1.1.1.169
   2-Dehydropantoate + H+ + NADPH -> NADP+ + (R)-Pantoate  (cytosol)

99. NAD diphosphatase, EC 3.6.1.9
   H2O + NAD+ -> AMP + 2 H+ + NMN  (cytosol)
   Genes: ligA [WP_004972359_1] or WP_004972652.1 or WP_004976996.1

100. Nicotinamide-nucleotide adenylyltransferase, EC 2.7.7.18
   ATP + H+ + NMN -> NAD+ + Diphosphate  (cytosol)
   Genes: WP_004971774.1

101. NAD kinase, EC 2.7.1.23
   ATP + NAD+ -> ADP + H+ + NADP+  (cytosol)
   Genes: WP_004972969.1

102. NAD nucleosidase, EC 3.5.1.-
   H2O + NAD+ -> ADPribose + H+ + Nicotinamide  (cytosol)

103. Nicotinamidase, EC 3.5.1.19
   H2O + Nicotinamide -> Nicotinate + Ammonium  (cytosol)
   Genes: WP_004637127.1 or WP_004974133.1

104. Nicotinic acid mononucleotide pyrophosphorylase, EC 6.3.4.21
   ATP + H2O + Nicotinate + 5-Phospho-alpha-D-ribose 1-diphosphate -> ADP + Nicotinate D-ribonucleotide + Phosphate + Diphosphate  (cytosol)
   Genes: WP_026438345.1

105. NAD synthase (nh3), EC 6.3.1.5
   ATP + Deamino-NAD+ + Ammonium -> AMP + H+ + NAD+ + Diphosphate  (cytosol)
   Genes: J4G44_RS05875 [WP_004972204_1]

106. Naphthoate synthase, EC 4.1.3.36
   O-Succinylbenzoyl-CoA -> CoA + 1,4-Dihydroxy-2-naphthoate  (cytosol)
   Genes: J4G44_RS08995 [WP_004973493_1]

107. Pyridoxal kinase, EC 2.7.1.35
   ATP + Pyridoxal -> ADP + H+ + Pyridoxal 5'-phosphate  (cytosol)

108. Ribosylnicotinamide kinase, EC 2.7.1.22
   ATP + N Ribosylnicotinamide C11H15N2O5 -> ADP + H+ + NMN  (cytosol)
   Genes: J4G44_RS02000 [WP_004974206_1]

109. Tyrosine lyase, EC 4.1.99.19
   S-Adenosyl-L-methionine + NADPH + L-Tyrosine -> P-Cresol + 5'-Deoxyadenosine + Dehydroglycine + H+ + L-Methionine + NADP+  (cytosol)
   Genes: J4G44_RS07455 [WP_004971502_1]

110. Coproporphyrinogen oxidase (O2 required), EC 1.3.3.3
   Coproporphyrinogen III + 2 H+ + O2 -> 2 CO2 + 2 H2O + Protoporphyrinogen IX  (cytosol)
   Genes: WP_004974629.1

111. Protoporphyrinogen oxidase (aerobic), EC 1.3.3.4
   1.5 O2 + Protoporphyrinogen IX -> 3 H2O + Protoporphyrin  (cytosol)
   Genes: prmB [WP_004973398_1] or hemJ [WP_004975266_1]

112. Oxygen Independent coproporphyrinogen-III oxidase, EC 1.3.99.22
   2 S-Adenosyl-L-methionine + Coproporphyrinogen III -> 2 CO2 + 2 5'-Deoxyadenosine + 2 L-Methionine + Protoporphyrinogen IX  (cytosol)
   Genes: WP_004974607.1 or WP_004974631.1

113. Glutamate-1-semialdehyde aminotransferase, EC 5.4.3.8
   L-Glutamate 1-semialdehyde <-> 5-Amino-4-oxopentanoate  (cytosol)
   Genes: WP_004973021.1

114. Porphobilinogen synthase, EC 4.2.1.24
   2 5-Amino-4-oxopentanoate -> H+ + 2 H2O + Porphobilinogen  (cytosol)
   Genes: hemB [WP_004975342_1]

115. Hydroxymethylbilane synthase, EC 4.3.1.8
   H2O + 4 Porphobilinogen -> Hydroxymethylbilane + 4 Ammonium  (cytosol)
   Genes: WP_026438489.1

116. Uroporphyrinogen-III synthase, EC 4.2.1.75
   Hydroxymethylbilane -> H2O + Uroporphyrinogen III  (cytosol)
   Genes: J4G44_RS03670 [WP_004975746_1]

117. Uroporphyrinogen methyltransferase, EC 2.1.1.107
   2 S-Adenosyl-L-methionine + Uroporphyrinogen III -> 2 S-Adenosyl-L-homocysteine + Dihydrosirohydrochlorin + H+  (cytosol)
   Genes: cysG [WP_004972262_1]

118. Sirohydrochlorin dehydrogenase (NAD), EC 1.3.1.76
   Dihydrosirohydrochlorin + NAD+ -> H+ + NADH + Sirohydrochlorin  (cytosol)
   Genes: cysG [WP_004972262_1]

119. Uroporphyrinogen decarboxylase (uroporphyrinogen III), EC 4.1.1.37
   4 H+ + Uroporphyrinogen III -> 4 CO2 + Coproporphyrinogen III  (cytosol)
   Genes: WP_004971944.1

120. Glutamyl-tRNA reductase, EC 1.2.1.70
   L-Glutamyl-tRNA(Glu) + H+ + NADPH -> L-Glutamate 1-semialdehyde + NADP+ + TRNA (Glu)  (cytosol)
   Genes: WP_004972216.1

121. Glutamyl-tRNA synthetase, EC 6.1.1.24
   ATP + L-Glutamate + TRNA (Glu) -> AMP + L-Glutamyl-tRNA(Glu) + Diphosphate  (cytosol)
   Genes: WP_004974431.1 or WP_099046180.1

Subsystem: Cofactor and Prosthetic Group Biosynthesis